Citric Acid Cycle in Acinetobacter bohemicus ANC 3994
Subsystem of EMBL GEMs Acinetobacter bohemicus ANC 3994, a genome-scale metabolic model of Acinetobacter bohemicus ANC 3994. It holds 11 reactions and 18 genes.
The model file names no subsystems; reactions are grouped by the subsystem or pathway that their identifiers have in BiGG, VMH, KEGG or MetaCyc, so a group may be only a fragment of its pathway.

1. Oxoglutarate dehydrogenase (dihydrolipoamide S-succinyltransferase) (AKGDb), EC 2.3.1.61
   CoA + S Succinyldihydrolipoamide => Succinyl-CoA + Dihydrolipoamide  (cytosol)
   Genes: WP_004651300.1

2. Succinyl-CoA synthetase (ADP-forming) (SUCOAS), EC 6.2.1.5
   ATP + CoA + Succinate <=> ADP + Phosphate + Succinyl-CoA  (cytosol)
   Genes: sucC [WP_004651302_1] and WP_004651304.1

3. Fumarase (FUM), EC 4.2.1.2
   Fumarate + H2O <=> L-Malate  (cytosol)
   Genes: WP_004649444.1 or WP_004649776.1

4. Malate dehydrogenase (MDH), EC 1.1.1.37
   L-Malate + NAD+ <=> H+ + NADH + Oxaloacetate  (cytosol)
   Genes: WP_004650420.1

5. Citrate synthase (CS), EC 2.3.3.3
   Acetyl-CoA + H2O + Oxaloacetate => Citrate + CoA + H+  (cytosol)
   Genes: WP_004651294.1

6. Aconitase (ACONT), EC 4.2.1.3
   Citrate <=> Isocitrate  (cytosol)
   Genes: WP_004647897.1 or WP_004648872.1

7. Aconitase (half-reaction B, Isocitrate hydro-lyase) (ACONTb), EC 4.2.1.3
   Cis-Aconitate + H2O <=> Isocitrate  (cytosol)
   Genes: WP_004647897.1 or WP_004648872.1

8. Isocitrate dehydrogenase (NADP) (ICDHyr), EC 1.1.1.42
   Isocitrate + NADP+ <=> 2-Oxoglutarate + CO2 + NADPH  (cytosol)
   Genes: WP_004651583.1 or WP_004651586.1

9. 2-Oxogluterate dehydrogenase (AKGDH), EC 2.3.1.61
   2-Oxoglutarate + CoA + NAD+ => CO2 + NADH + Succinyl-CoA  (cytosol)
   Genes: WP_004651299.1 and WP_004651300.1 and WP_004651301.1

10. Aconitase (half-reaction A, Citrate hydro-lyase) (ACONTa), EC 4.2.1.3
   Citrate <=> Cis-Aconitate + H2O  (cytosol)
   Genes: WP_004647897.1 or WP_004648872.1

11. Succinate dehydrogenase (SUCD1), EC 1.3.5.1
   FADH2 + Fumarate => FAD + Succinate  (cytosol)
   Genes: WP_004651433.1 or (WP_004651296.1 and WP_004651297.1 and WP_004651298.1 and WP_034697261.1)

Genes: WP_004647897.1, WP_004648872.1, WP_004651300.1, WP_004651299.1, WP_004651301.1, WP_004651294.1, WP_004649444.1, WP_004649776.1, WP_004651583.1, WP_004651586.1, WP_004650420.1, WP_004651433.1, WP_004651296.1, WP_004651297.1, WP_004651298.1, WP_034697261.1, sucC, WP_004651304.1